Pyridoxine 5'-phosphate biosynthesis in Pseudodesulfovibrio cashew

Class: Cofactor biosynthesis. Proteins placed by automatic annotation (unreviewed entries).

Sub-pathway: pyridoxine 5'-phosphate from D-erythrose 4-phosphate
Step 5 of 5: pyridoxine 5'-phosphate synthase (EC 2.6.99.2). Genes: pdxJ (GM415_14350, A0A6I6JEI0)
  3-amino-2-oxopropyl phosphate + 1-deoxy-D-xylulose 5-phosphate = pyridoxine 5'-phosphate + phosphate + 2 H2O + H(+) [RHEA:15265]
